Organism: Zostera marina
Source: MapMan bin assignment (PLAZA 5.0)

Class II photolyase (1):
Zosma04g08110

MapMan bin: DNA damage response > photoreactivation
Identifier: 14.9
Parent bin: DNA damage response
Child terms with annotated genes: DNA damage response > photoreactivation > class II photolyase (PHR1) (1)
